# Phytohormone action > gibberellin > perception and signal transduction

Organism: Oryza alta
Source: MapMan bin assignment (PLAZA 5.0)

Phytohormone action > gibberellin > perception and signal transduction > receptor protein (GID1) (2):
- GWHGAZTO034794
- GWHGAZTO083681

Phytohormone action > gibberellin > perception and signal transduction > signal transducer (DELLA) (7):
GWHGAZTO085215, GWHGAZTO012098, GWHGAZTO056431, GWHGAZTO076189, GWHGAZTO026246, GWHGAZTO064144, GWHGAZTO004101

Phytohormone action > gibberellin > perception and signal transduction > substrate adaptor of SCF ubiquitin ligase (SLY) (5):
GWHGAZTO000963, GWHGAZTO019209, GWHGAZTO022601, GWHGAZTO024106, GWHGAZTO070818

Identifier: 11.6.2
Parent bin: Phytohormone action > gibberellin
Child terms with annotated genes: Phytohormone action > gibberellin > perception and signal transduction > receptor protein (GID1) (2); Phytohormone action > gibberellin > perception and signal transduction > signal transducer (DELLA) (7); Phytohormone action > gibberellin > perception and signal transduction > substrate adaptor of SCF ubiquitin ligase (SLY) (5)
